Organism: Pardalotus punctatus. Proteins placed by automatic annotation (unreviewed entries).

Member: galactosylceramidase (EC 3.2.1.46); glucosylceramidase (EC 3.2.1.45). Genes: Gba_4 (PARPUN_R06194, A0A7L3IVF4)
  cholesteryl 3-beta-D-glucoside + H2O = cholesterol + D-glucose [RHEA:11956]
  a beta-D-galactosyl-(1<->1')-N-acylsphing-4-enine + H2O = D-galactose + an N-acylsphing-4-enine [RHEA:14297]
  a beta-D-glucosyl-(1<->1')-N-acylsphing-4-enine + cholesterol = cholesteryl 3-beta-D-glucoside + an N-acylsphing-4-enine [RHEA:58264]
  a beta-D-galactosyl-(1<->1')-N-acylsphing-4-enine + cholesterol = cholesteryl 3-beta-D-galactoside + an N-acylsphing-4-enine [RHEA:70235]
  a beta-D-glucosyl-(1<->1')-N-acylsphing-4-enine + H2O = an N-acylsphing-4-enine + D-glucose [RHEA:13269]
  beta-D-glucosyl-N-(9Z-octadecenoyl)-sphing-4E-enine + cholesterol = N-(9Z-octadecenoyl)-sphing-4-enine + cholesteryl 3-beta-D-glucoside [RHEA:58324]
  1-(beta-D-galactosyl)-N-dodecanoylsphing-4-enine + cholesterol = cholesteryl 3-beta-D-galactoside + N-dodecanoylsphing-4-enine [RHEA:70255]
  beta-D-glucosyl-(1<->1)-N-octadecanoylsphing-4-enine + cholesterol = cholesteryl 3-beta-D-glucoside + N-octadecanoylsphing-4-enine [RHEA:70311]
  beta-D-glucosyl-N-dodecanoylsphing-4-enine + cholesterol = N-dodecanoylsphing-4-enine + cholesteryl 3-beta-D-glucoside [RHEA:70307]
  beta-D-xylosyl-(1<->1')-N-(9Z-octadecenoyl)-sphing-4-enine + cholesterol = cholesteryl 3-beta-D-xyloside + N-(9Z-octadecenoyl)-sphing-4-enine [RHEA:70251]
  a beta-D-xylosyl-(1<->1')-N-acylsphing-4-enine + cholesterol = cholesteryl 3-beta-D-xyloside + an N-acylsphing-4-enine [RHEA:70239]
  beta-D-glucosyl-N-octanoylsphing-4E-enine + cholesterol = N-octanoylsphing-4-enine + cholesteryl 3-beta-D-glucoside [RHEA:70303]
  beta-D-glucosyl-(1<->1')-N-(15Z-tetracosenoyl)-sphing-4-enine + cholesterol = N-(15Z-tetracosenoyl)-sphing-4-enine + cholesteryl 3-beta-D-glucoside [RHEA:70315]
Member: glucosylceramidase (EC 3.2.1.45); galactosylceramidase (EC 3.2.1.46). Genes: Gba_2 (PARPUN_R00183, A0A7L3HYQ0)
  a beta-D-glucosyl-(1<->1')-N-acylsphing-4-enine + H2O = an N-acylsphing-4-enine + D-glucose [RHEA:13269]
  a beta-D-glucosyl-(1<->1')-N-acylsphing-4-enine + cholesterol = cholesteryl 3-beta-D-glucoside + an N-acylsphing-4-enine [RHEA:58264]
  a beta-D-galactosyl-(1<->1')-N-acylsphing-4-enine + H2O = D-galactose + an N-acylsphing-4-enine [RHEA:14297]
  cholesteryl 3-beta-D-glucoside + H2O = cholesterol + D-glucose [RHEA:11956]
  1-(beta-D-galactosyl)-N-dodecanoylsphing-4-enine + cholesterol = cholesteryl 3-beta-D-galactoside + N-dodecanoylsphing-4-enine [RHEA:70255]
  a beta-D-galactosyl-(1<->1')-N-acylsphing-4-enine + cholesterol = cholesteryl 3-beta-D-galactoside + an N-acylsphing-4-enine [RHEA:70235]
  beta-D-glucosyl-N-(9Z-octadecenoyl)-sphing-4E-enine + cholesterol = N-(9Z-octadecenoyl)-sphing-4-enine + cholesteryl 3-beta-D-glucoside [RHEA:58324]
  beta-D-glucosyl-N-octanoylsphing-4E-enine + cholesterol = N-octanoylsphing-4-enine + cholesteryl 3-beta-D-glucoside [RHEA:70303]
  beta-D-glucosyl-(1<->1')-N-(15Z-tetracosenoyl)-sphing-4-enine + cholesterol = N-(15Z-tetracosenoyl)-sphing-4-enine + cholesteryl 3-beta-D-glucoside [RHEA:70315]
  a beta-D-xylosyl-(1<->1')-N-acylsphing-4-enine + cholesterol = cholesteryl 3-beta-D-xyloside + an N-acylsphing-4-enine [RHEA:70239]
  beta-D-glucosyl-N-dodecanoylsphing-4-enine + cholesterol = N-dodecanoylsphing-4-enine + cholesteryl 3-beta-D-glucoside [RHEA:70307]
  beta-D-xylosyl-(1<->1')-N-(9Z-octadecenoyl)-sphing-4-enine + cholesterol = cholesteryl 3-beta-D-xyloside + N-(9Z-octadecenoyl)-sphing-4-enine [RHEA:70251]
  beta-D-glucosyl-(1<->1)-N-octadecanoylsphing-4-enine + cholesterol = cholesteryl 3-beta-D-glucoside + N-octadecanoylsphing-4-enine [RHEA:70311]
Member: glucosylceramidase (EC 3.2.1.45); galactosylceramidase (EC 3.2.1.46). Genes: Gba_0 (PARPUN_R00181, A0A7L3HXI6)
  a beta-D-glucosyl-(1<->1')-N-acylsphing-4-enine + H2O = an N-acylsphing-4-enine + D-glucose [RHEA:13269]
  a beta-D-glucosyl-(1<->1')-N-acylsphing-4-enine + cholesterol = cholesteryl 3-beta-D-glucoside + an N-acylsphing-4-enine [RHEA:58264]
  1-(beta-D-galactosyl)-N-dodecanoylsphing-4-enine + cholesterol = cholesteryl 3-beta-D-galactoside + N-dodecanoylsphing-4-enine [RHEA:70255]
  beta-D-glucosyl-N-(9Z-octadecenoyl)-sphing-4E-enine + cholesterol = N-(9Z-octadecenoyl)-sphing-4-enine + cholesteryl 3-beta-D-glucoside [RHEA:58324]
  a beta-D-galactosyl-(1<->1')-N-acylsphing-4-enine + cholesterol = cholesteryl 3-beta-D-galactoside + an N-acylsphing-4-enine [RHEA:70235]
  a beta-D-galactosyl-(1<->1')-N-acylsphing-4-enine + H2O = D-galactose + an N-acylsphing-4-enine [RHEA:14297]
  cholesteryl 3-beta-D-glucoside + H2O = cholesterol + D-glucose [RHEA:11956]
  beta-D-glucosyl-N-octanoylsphing-4E-enine + cholesterol = N-octanoylsphing-4-enine + cholesteryl 3-beta-D-glucoside [RHEA:70303]
  beta-D-glucosyl-(1<->1')-N-(15Z-tetracosenoyl)-sphing-4-enine + cholesterol = N-(15Z-tetracosenoyl)-sphing-4-enine + cholesteryl 3-beta-D-glucoside [RHEA:70315]
  beta-D-glucosyl-N-dodecanoylsphing-4-enine + cholesterol = N-dodecanoylsphing-4-enine + cholesteryl 3-beta-D-glucoside [RHEA:70307]
  a beta-D-xylosyl-(1<->1')-N-acylsphing-4-enine + cholesterol = cholesteryl 3-beta-D-xyloside + an N-acylsphing-4-enine [RHEA:70239]
  beta-D-xylosyl-(1<->1')-N-(9Z-octadecenoyl)-sphing-4-enine + cholesterol = cholesteryl 3-beta-D-xyloside + N-(9Z-octadecenoyl)-sphing-4-enine [RHEA:70251]
  beta-D-glucosyl-(1<->1)-N-octadecanoylsphing-4-enine + cholesterol = cholesteryl 3-beta-D-glucoside + N-octadecanoylsphing-4-enine [RHEA:70311]
Member: adrenodoxin-NADP(+) reductase (EC 1.18.1.6). Genes: Fdxr (PARPUN_R07436, A0A7L3HXY9)
  2 reduced [adrenodoxin] + NADP(+) + H(+) = 2 oxidized [adrenodoxin] + NADPH [RHEA:42312]
Member: galactosylceramidase (EC 3.2.1.46); glucosylceramidase (EC 3.2.1.45). Genes: Gba_1 (PARPUN_R00182, A0A7L3HVP0)
  beta-D-glucosyl-N-(9Z-octadecenoyl)-sphing-4E-enine + cholesterol = N-(9Z-octadecenoyl)-sphing-4-enine + cholesteryl 3-beta-D-glucoside [RHEA:58324]
  cholesteryl 3-beta-D-glucoside + H2O = cholesterol + D-glucose [RHEA:11956]
  a beta-D-glucosyl-(1<->1')-N-acylsphing-4-enine + cholesterol = cholesteryl 3-beta-D-glucoside + an N-acylsphing-4-enine [RHEA:58264]
  a beta-D-galactosyl-(1<->1')-N-acylsphing-4-enine + H2O = D-galactose + an N-acylsphing-4-enine [RHEA:14297]
  a beta-D-glucosyl-(1<->1')-N-acylsphing-4-enine + H2O = an N-acylsphing-4-enine + D-glucose [RHEA:13269]
  1-(beta-D-galactosyl)-N-dodecanoylsphing-4-enine + cholesterol = cholesteryl 3-beta-D-galactoside + N-dodecanoylsphing-4-enine [RHEA:70255]
  a beta-D-galactosyl-(1<->1')-N-acylsphing-4-enine + cholesterol = cholesteryl 3-beta-D-galactoside + an N-acylsphing-4-enine [RHEA:70235]
  beta-D-xylosyl-(1<->1')-N-(9Z-octadecenoyl)-sphing-4-enine + cholesterol = cholesteryl 3-beta-D-xyloside + N-(9Z-octadecenoyl)-sphing-4-enine [RHEA:70251]
  beta-D-glucosyl-(1<->1)-N-octadecanoylsphing-4-enine + cholesterol = cholesteryl 3-beta-D-glucoside + N-octadecanoylsphing-4-enine [RHEA:70311]
  beta-D-glucosyl-N-dodecanoylsphing-4-enine + cholesterol = N-dodecanoylsphing-4-enine + cholesteryl 3-beta-D-glucoside [RHEA:70307]
  a beta-D-xylosyl-(1<->1')-N-acylsphing-4-enine + cholesterol = cholesteryl 3-beta-D-xyloside + an N-acylsphing-4-enine [RHEA:70239]
  beta-D-glucosyl-N-octanoylsphing-4E-enine + cholesterol = N-octanoylsphing-4-enine + cholesteryl 3-beta-D-glucoside [RHEA:70303]
  beta-D-glucosyl-(1<->1')-N-(15Z-tetracosenoyl)-sphing-4-enine + cholesterol = N-(15Z-tetracosenoyl)-sphing-4-enine + cholesteryl 3-beta-D-glucoside [RHEA:70315]
Member: galactosylceramidase (EC 3.2.1.46); glucosylceramidase (EC 3.2.1.45). Genes: Gba_3 (PARPUN_R00184, A0A7L3HWB4)
  beta-D-glucosyl-N-(9Z-octadecenoyl)-sphing-4E-enine + cholesterol = N-(9Z-octadecenoyl)-sphing-4-enine + cholesteryl 3-beta-D-glucoside [RHEA:58324]
  a beta-D-galactosyl-(1<->1')-N-acylsphing-4-enine + cholesterol = cholesteryl 3-beta-D-galactoside + an N-acylsphing-4-enine [RHEA:70235]
  1-(beta-D-galactosyl)-N-dodecanoylsphing-4-enine + cholesterol = cholesteryl 3-beta-D-galactoside + N-dodecanoylsphing-4-enine [RHEA:70255]
  a beta-D-galactosyl-(1<->1')-N-acylsphing-4-enine + H2O = D-galactose + an N-acylsphing-4-enine [RHEA:14297]
  a beta-D-glucosyl-(1<->1')-N-acylsphing-4-enine + cholesterol = cholesteryl 3-beta-D-glucoside + an N-acylsphing-4-enine [RHEA:58264]
  a beta-D-glucosyl-(1<->1')-N-acylsphing-4-enine + H2O = an N-acylsphing-4-enine + D-glucose [RHEA:13269]
  cholesteryl 3-beta-D-glucoside + H2O = cholesterol + D-glucose [RHEA:11956]
  beta-D-glucosyl-(1<->1)-N-octadecanoylsphing-4-enine + cholesterol = cholesteryl 3-beta-D-glucoside + N-octadecanoylsphing-4-enine [RHEA:70311]
  beta-D-xylosyl-(1<->1')-N-(9Z-octadecenoyl)-sphing-4-enine + cholesterol = cholesteryl 3-beta-D-xyloside + N-(9Z-octadecenoyl)-sphing-4-enine [RHEA:70251]
  a beta-D-xylosyl-(1<->1')-N-acylsphing-4-enine + cholesterol = cholesteryl 3-beta-D-xyloside + an N-acylsphing-4-enine [RHEA:70239]
  beta-D-glucosyl-N-dodecanoylsphing-4-enine + cholesterol = N-dodecanoylsphing-4-enine + cholesteryl 3-beta-D-glucoside [RHEA:70307]
  beta-D-glucosyl-N-octanoylsphing-4E-enine + cholesterol = N-octanoylsphing-4-enine + cholesteryl 3-beta-D-glucoside [RHEA:70303]
  beta-D-glucosyl-(1<->1')-N-(15Z-tetracosenoyl)-sphing-4-enine + cholesterol = N-(15Z-tetracosenoyl)-sphing-4-enine + cholesteryl 3-beta-D-glucoside [RHEA:70315]
Other members. Genes: Star (PARPUN_R06663, A0A7L3IGI8)

Pathway: cholesterol metabolism (steroid metabolism) in Pardalotus punctatus.
